# beta-Alanine metabolism - Terribacillus sp. DMT04
KEGG pathway taid00410
Organism: Terribacillus sp. DMT04 (Prokaryotes > Bacteria > Bacilli > Terribacillus)
Genes are placed on KEGG's reference pathway by orthology. The organism may not use every step.
Class: Metabolism > Metabolism of other amino acids

[Reactions]
- beta-Alanine => Pantothenate. ATP + (R)-Pantoate + beta-Alanine <=> AMP + Diphosphate + Pantothenate (R02473, EC 6.3.2.1). Catalysed by pantoate--beta-alanine ligase: panC (KS242_09385).
- L-Aspartate => beta-Alanine. L-Aspartate <=> beta-Alanine + CO2 (R00489, EC 4.1.1.11). Catalysed by aspartate 1-decarboxylase: KS242_09380.
- 3-Aminopropanal => beta-Alanine. 3-Aminopropanal + NAD+ + H2O <=> beta-Alanine + NADH + H+ (R00904, EC 1.2.1.3). Catalysed by aldehyde dehydrogenase (NAD+): KS242_05160, KS242_15445.
- 4-Aminobutyraldehyde => 4-Aminobutanoate. 4-Aminobutyraldehyde + NAD+ + H2O <=> 4-Aminobutanoate + NADH + H+ (R02549, EC 1.2.1.3). Catalysed by aldehyde dehydrogenase (NAD+): KS242_05160, KS242_15445.
